Cell wall organisation > cutin and suberin > cuticular lipid formation > acyl-reduction pathway > wax ester synthase and diacylglycerol acyltransferase
Glycine max, MapMan bin assignment (PLAZA 5.0)

Identifier: 21.9.1.6.2
Parent bin: Cell wall organisation > cutin and suberin > cuticular lipid formation > acyl-reduction pathway

Genes assigned to this bin (1):
- LOC100813372 (O-acyltransferase WSD1)
